Organism: Quercus lobata
Source: MapMan bin assignment (PLAZA 5.0)

Genes assigned to this bin (1):
- QL06p050536

MapMan bin: Lipid metabolism > glycerolipid biosynthesis > phosphatidylethanolamine > mitochondrial phosphatidylserine decarboxylation pathway > membrane juxtaposition-dependent route > MICOS complex > component Mic60
Identifier: 5.2.4.3.2.1.1
Parent bin: Lipid metabolism > glycerolipid biosynthesis > phosphatidylethanolamine > mitochondrial phosphatidylserine decarboxylation pathway > membrane juxtaposition-dependent route > MICOS complex
